NAD(+) biosynthesis in Mucilaginibacter ginsenosidivorax

Class: Cofactor biosynthesis. Proteins placed by automatic annotation (unreviewed entries).

Sub-pathway: iminoaspartate from L-aspartate (oxidase route)
Step 1 of 1: L-aspartate oxidase (EC 1.4.3.16). Genes: nadB (FSB76_13810, A0A5B8VZC5)
  L-aspartate + O2 = iminosuccinate + H2O2 [RHEA:25876]

Sub-pathway: quinolinate from L-kynurenine
Step 2 of 3: kynureninase (EC 3.7.1.3). Genes: kynU (FSB76_30760, A0A5B8W877)
  L-kynurenine + H2O = anthranilate + L-alanine + H(+) [RHEA:16813]
  3-hydroxy-L-kynurenine + H2O = 3-hydroxyanthranilate + L-alanine + H(+) [RHEA:25143]

Sub-pathway: quinolinate from iminoaspartate
Step 1 of 1: quinolinate synthase (EC 2.5.1.72). Genes: nadA (FSB76_13815, A0A5B8W3S7)
  iminosuccinate + dihydroxyacetone phosphate = quinolinate + phosphate + 2 H2O + H(+) [RHEA:25888]

Sub-pathway: nicotinate D-ribonucleotide from quinolinate
Step 1 of 1: nicotinate-nucleotide diphosphorylase (carboxylating) (EC 2.4.2.19). Genes: nadC (FSB76_06325, A0A5B8VVQ6)
  nicotinate beta-D-ribonucleotide + CO2 + diphosphate = quinolinate + 5-phospho-alpha-D-ribose 1-diphosphate + 2 H(+) [RHEA:12733]

Sub-pathway: deamido-NAD(+) from nicotinate D-ribonucleotide
Step 1 of 1: nicotinate-nucleotide adenylyltransferase (EC 2.7.7.18). Genes: nadD (FSB76_15300, A0A5B8W2N7)
  nicotinate beta-D-ribonucleotide + ATP + H(+) = deamido-NAD(+) + diphosphate [RHEA:22860]

Sub-pathway: NAD(+) from deamido-NAD(+) (L-Gln route)
Step 1 of 1: NAD(+) synthase (glutamine-hydrolyzing) (EC 6.3.5.1). Genes: nadE (FSB76_18840, A0A5B8W220)
  deamido-NAD(+) + L-glutamine + ATP + H2O = L-glutamate + AMP + diphosphate + NAD(+) + H(+) [RHEA:24384]
